Pathway: Biosynthesis of various plant secondary metabolites - Momordica charantia (bitter melon)
KEGG pathway mcha00999
Organism: Momordica charantia (bitter melon) (Eukaryotes > Plants > Eudicots > Cucumber family)
Derived from the reference map by orthology, which does not show that the pathway is active here.
Class: Metabolism > Biosynthesis of other secondary metabolites

## Mugineic acid biosynthesis, methionine => 3-epihydroxymugineic acid (module M00953, partly present)
1. L-Methionine => S-Adenosyl-L-methionine. Orthophosphate + Diphosphate + S-Adenosyl-L-methionine <=> ATP + L-Methionine + H2O (R00177, EC 2.5.1.6). Catalysed by S-adenosylmethionine synthetase: MAT3 (111013690), 111018350, 111025511.
2. S-Adenosyl-L-methionine => Nicotianamine. 3 S-Adenosyl-L-methionine <=> 3 5'-Methylthioadenosine + Nicotianamine (R00075, EC 2.5.1.43). Catalysed by nicotianamine synthase: 111023309, 111025239.
3. Nicotianamine => 3''-Deamino-3''-oxonicotianamine. Reaction R07277. No gene is listed for this step.
4. 3''-Deamino-3''-oxonicotianamine => 2'-Deoxymugineic acid. 2'-Deoxymugineic acid + NAD+ <=> 3''-Deamino-3''-oxonicotianamine + NADH + H+ (R07141, EC 1.1.1.285). Catalysed by 3''-deamino-3''-oxonicotianamine reductase: 111005164. Alternatively: 2'-Deoxymugineic acid + NADP+ <=> 3''-Deamino-3''-oxonicotianamine + NADPH + H+ (R07142, EC 1.1.1.285). Catalysed by 3''-deamino-3''-oxonicotianamine reductase: 111005164.
5. 2'-Deoxymugineic acid => Mugineic acid. Reaction R07185. No gene is listed for this step.
6. Mugineic acid => 3-Epihydroxymugineic acid. Reaction R07186. No gene is listed for this step.
7. From the product of step 4: 2'-Deoxymugineic acid => 3-Epihydroxy-2'-deoxymugineic acid. Reaction R07187. No gene is listed for this step.
8. 3-Epihydroxy-2'-deoxymugineic acid => 3-Epihydroxymugineic acid. Reaction R12826. No gene is listed for this step.

## Further reactions
  (S)-2,3-Epoxysqualene <=> beta-Amyrin (R06469, EC 5.4.99.39). Catalysed by beta-amyrin synthase: 111022720.
  beta-Amyrin => Oleanolic acid. beta-Amyrin + 3 Oxygen + 3 [Reduced NADPH---hemoprotein reductase] <=> Oleanolic acid + 3 [Oxidized NADPH---hemoprotein reductase] + 4 H2O (R10924, EC 1.14.14.126). Catalysed by beta-amyrin 28-monooxygenase: 111006822, CYP716A1 (111024635).
  (+)-Pinoresinol => Lariciresinol. Lariciresinol + NADP+ <=> (+)-Pinoresinol + NADPH + H+ (R10225, EC 1.23.1.1). Catalysed by pinoresinol/lariciresinol reductase: 111022994, 111025718.
  Lariciresinol => Secoisolariciresinol. Secoisolariciresinol + NADP+ <=> Lariciresinol + NADPH + H+ (R10226, EC 1.23.1.2). Catalysed by pinoresinol/lariciresinol reductase: 111022994, 111025718.
  (-)-Pinoresinol => (-)-Lariciresinol. (-)-Lariciresinol + NADP+ <=> (-)-Pinoresinol + NADPH + H+ (R10227, EC 1.23.1.3). Catalysed by pinoresinol/lariciresinol reductase: 111022994, 111025718.
  (-)-Lariciresinol => (+)-Secoisolariciresinol. (+)-Secoisolariciresinol + NADP+ <=> (-)-Lariciresinol + NADPH + H+ (R10228, EC 1.23.1.4). Catalysed by pinoresinol/lariciresinol reductase: 111022994, 111025718.
  cis-beta-D-Glucosyl-2-hydroxycinnamate => cis-2-Hydroxycinnamate. cis-beta-D-Glucosyl-2-hydroxycinnamate + H2O <=> cis-2-Hydroxycinnamate + D-Glucose (R04998, EC 3.2.1.21). Catalysed by beta-glucosidase: BGLU40 (111005139), BGLU41 (111010372), BGLU42 (111014184), 111021432; beta-glucosidase: 111007174, 111015489, 111018764, 111018940, 111018941, 111018971, 111022482, 111022483, 111022484; beta-glucosidase: 111008900, 111010344, 111010739, 111012798.
  Feruloyl-CoA => 6-Hydroxyferuloyl-CoA. Feruloyl-CoA + 2-Oxoglutarate + Oxygen <=> 6-Hydroxyferuloyl-CoA + Succinate + CO2 (R11549, EC 1.14.11.61). Catalysed by feruloyl-CoA 6-hydroxylase: 111021233.
  Scopoletin => Scopolin. UDP-glucose + Scopoletin <=> UDP + Scopolin (R03594, EC 2.4.1.128). Catalysed by scopoletin glucosyltransferase: 111017641, 111022760, 111022761.
  3-Dehydroshikimate => 3,5-Dehydroshikimate. 3-Dehydroshikimate + NADP+ <=> 3,5-Dehydroshikimate + NADPH + H+ (R12885, EC 1.1.1.25). Catalysed by 3-dehydroquinate dehydratase / shikimate dehydrogenase: MEE32 (111005674).
